Organism: Acidisarcina polymorpha. Proteins placed by automatic annotation (unreviewed entries).

Member: 6-carboxytetrahydropterin synthase (EC 4.1.2.50). Genes: ACPOL_5620 (A0A2Z5G790), ACPOL_5621 (A0A2Z5G7B0), ACPOL_6106 (A0A2Z5G8R2)
  7,8-dihydroneopterin 3'-triphosphate + H2O = 6-carboxy-5,6,7,8-tetrahydropterin + triphosphate + acetaldehyde + 2 H(+) [RHEA:27966]
Member: 7-carboxy-7-deazaguanine synthase (EC 4.3.99.3). Genes: queE (ACPOL_6105, A0A2Z5G8M9)
  6-carboxy-5,6,7,8-tetrahydropterin + H(+) = 7-carboxy-7-carbaguanine + NH4(+) [RHEA:27974]
Member: 7-cyano-7-deazaguanine synthase (EC 6.3.4.20). Genes: queC (ACPOL_0184, A0A2Z5FS44)
  7-carboxy-7-carbaguanine + NH4(+) + 2 ATP = 7-cyano-7-carbaguanine + 2 AMP + 2 diphosphate + 2 H(+) [RHEA:27982]

Pathway: 7-cyano-7-deazaguanine biosynthesis (purine metabolism) in Acidisarcina polymorpha.
